Oxidative phosphorylation in Yoonia vestfoldensis

Class: Energy metabolism. Proteins placed by automatic annotation (unreviewed entries).

Member: cytochrome-c oxidase (EC 7.1.1.9). Genes: LOKVESSMR4R_00627 (A0A1Y0E8T9), ctaD (LOKVESSMR4R_00939, A0A1Y0EA50), ctaDII (LOKVESSMR4R_01052, A0A1Y0EAL4)
  4 Fe(II)-[cytochrome c] + O2 + 8 H(+)(in) = 4 Fe(III)-[cytochrome c] + 2 H2O + 4 H(+)(out) [RHEA:11436]
Other members. Genes: ccoP (LOKVESSMR4R_00631, A0A1Y0E8M2)
